Organism: Ricinus communis
Source: CastorbeanCyc enzyme list, placed on PMN pathways by enzyme name (computationally predicted pathway/genome database)

Reaction steps:
1. geranyl diphosphate + 7 3-methylbut-3-en-1-yl diphosphate => all-trans-nonaprenyl diphosphate + 7 diphosphate (EC 2.5.1.84)
   enzyme: solanesyl diphosphate synthase, encoded by 29989.T000019

Genes (1): 29989.T000019

This is the pathway nonaprenyl diphosphate biosynthesis I

Identifier: PWY-5805
Synonyms: solanesyl diphosphate biosynthesis; solanesyl pyrophosphate biosynthesis
Pathway class: All-trans Polyprenyl Diphosphate Biosynthesis
Part of: superpathway of plastoquinol biosynthesis
Linked pathways: all-trans-nonaprenyl diphosphate -> demethylmenaquinol-9 biosynthesis; all-trans-nonaprenyl diphosphate -> demethylmenaquinol-9 biosynthesis
Evidence in the reference record: experimental

Summary (from the reference record of this pathway):
Summary from MetaCyc: Isoprenoids are among the most diverse and widely distributed natural compounds. They include both essential products (sterols, quinones, prenylated proteins, chlorophylls) and secondary metabolites (plant terpenoids and hormones) [PMID 15024605]. In this pathway geranyl diphosphate and multiple units of isopentenyl diphosphate (IPP) undergo a series of polymerizations to form a polyisoprenoid chain of nine units, known as all-trans-nonaprenyl diphosphate or solanesyl diphosphate. The sequential addition of isoprenyl units to geranyl diphosphate is performed by polyprenyl diphosphate synthase enzymes such as the Rhodobacter capsulatus enzyme solanesyl diphosphate synthase. Isoprenoid units are added to a maximal length that is determined by the specific enzyme. Most organisms generate polyprenyl chains of predominantly one length. Once completed, the polyprenyl chain is incorporated into other molecules, such as quinones. On the other hand, the enzyme that attaches the polyprenyl chain to the quinone precursor molecule does not have a preference towards a particular length. Thus, the length of the polyprenyl chain in the mature quinone molecule is determined by the predominant polyprenyl diphosphate synthase enzyme of the organism. Quinones with nine isoprenyl units in the side chains are very common. They are the predominant form of plastoquinones, found in green plants and cyanobacteria, and are the major quinones in some large Gram-negative and Gram-positive genera, including the Pseudomonads and the Streptococci. For a review detailing the distribution of polyprenyl chain length in different bacteria, see [PMID 7022156]. Nine-isoprenyl quinones are also found in many animals, including the rat.
